Pathway: Pentose phosphate pathway - Citrobacter portucalensis
KEGG pathway cpot00030
Organism: Citrobacter portucalensis (Prokaryotes > Bacteria > Enterobacteria > Citrobacter)
The steps and any description are KEGG's general ones. This genome's genes are matched to them by orthology.
Class: Metabolism > Carbohydrate metabolism

## Pentose phosphate pathway (Pentose phosphate cycle) (module M00004, complete in this genome)
(1) beta-D-Glucose 6-phosphate => D-Glucono-1,5-lactone 6-phosphate. beta-D-Glucose 6-phosphate + NADP+ <=> D-Glucono-1,5-lactone 6-phosphate + NADPH + H+ (R02736, EC 1.1.1.363, 1.1.1.49). Catalysed by glucose-6-phosphate 1-dehydrogenase: zwf (FOB25_21530). Alternatively: beta-D-Glucose 6-phosphate + NAD+ <=> D-Glucono-1,5-lactone 6-phosphate + NADH + H+ (R10907, EC 1.1.1.363). Catalysed by glucose-6-phosphate 1-dehydrogenase: zwf.
(2) D-Glucono-1,5-lactone 6-phosphate => 6-Phospho-D-gluconate. D-Glucono-1,5-lactone 6-phosphate + H2O <=> 6-Phospho-D-gluconate (R02035, EC 3.1.1.31). Catalysed by 6-phosphogluconolactonase: FOB25_03830.
(3) 6-Phospho-D-gluconate => D-Ribulose 5-phosphate. 6-Phospho-D-gluconate + NADP+ <=> D-Ribulose 5-phosphate + CO2 + NADPH + H+ (R01528, EC 1.1.1.44). Catalysed by 6-phosphogluconate dehydrogenase: gndA (FOB25_20290). Alternatively: 6-Phospho-D-gluconate + NAD+ <=> D-Ribulose 5-phosphate + CO2 + NADH + H+ (R10221, EC 1.1.1.343). Catalysed by 6-phosphogluconate dehydrogenase: gndA.
(4) D-Ribulose 5-phosphate <=> D-Xylulose 5-phosphate (R01529, EC 5.1.3.1). Catalysed by ribulose-phosphate 3-epimerase: FOB25_13110.
(5) From the product of step 3: D-Ribulose 5-phosphate <=> D-Ribose 5-phosphate. D-Ribose 5-phosphate <=> D-Ribulose 5-phosphate (R01056, EC 5.3.1.6). Catalysed by ribose 5-phosphate isomerase A: rpiA (FOB25_15680).
(6) D-Ribose 5-phosphate + D-Xylulose 5-phosphate <=> Sedoheptulose 7-phosphate + D-Glyceraldehyde 3-phosphate. Sedoheptulose 7-phosphate + D-Glyceraldehyde 3-phosphate <=> D-Ribose 5-phosphate + D-Xylulose 5-phosphate (R01641, EC 2.2.1.1). Catalysed by transketolase: FOB25_04860, FOB25_04865, tkt (FOB25_15585), tkt (FOB25_18145).
(7) Sedoheptulose 7-phosphate + D-Glyceraldehyde 3-phosphate <=> D-Erythrose 4-phosphate + D-Fructose 6-phosphate (R08575, EC 2.2.1.2). Catalysed by transaldolase: tal (FOB25_07595).
(8) D-Erythrose 4-phosphate + D-Xylulose 5-phosphate <=> D-Fructose 6-phosphate + D-Glyceraldehyde 3-phosphate. D-Fructose 6-phosphate + D-Glyceraldehyde 3-phosphate <=> D-Erythrose 4-phosphate + D-Xylulose 5-phosphate (R01067, EC 2.2.1.1). Catalysed by transketolase: FOB25_04860, FOB25_04865, tkt.
(9) D-Fructose 6-phosphate <=> alpha-D-Glucose 6-phosphate. alpha-D-Glucose 6-phosphate <=> D-Fructose 6-phosphate (R13199, EC 5.3.1.9). Catalysed by glucose-6-phosphate isomerase: FOB25_09725.
(10) alpha-D-Glucose 6-phosphate <=> beta-D-Glucose 6-phosphate (R02739, EC 5.3.1.9). Catalysed by glucose-6-phosphate isomerase: FOB25_09725.

## Entner-Doudoroff pathway, glucose-6P => glyceraldehyde-3P + pyruvate (module M00008, complete in this genome)
(1) beta-D-Glucose 6-phosphate => D-Glucono-1,5-lactone 6-phosphate. Reaction R02736 (zwf), as in step 1 of module M00004.
(2) D-Glucono-1,5-lactone 6-phosphate => 6-Phospho-D-gluconate. Reaction R02035 (FOB25_03830), as in step 2 of module M00004.
(3) 6-Phospho-D-gluconate => 2-Dehydro-3-deoxy-6-phospho-D-gluconate. 6-Phospho-D-gluconate <=> 2-Dehydro-3-deoxy-6-phospho-D-gluconate + H2O (R02036, EC 4.2.1.12). Catalysed by phosphogluconate dehydratase: edd (FOB25_21535).
(4) 2-Dehydro-3-deoxy-6-phospho-D-gluconate <=> D-Glyceraldehyde 3-phosphate + Pyruvate (R05605, EC 4.1.2.14). Catalysed by 2-dehydro-3-deoxyphosphogluconate aldolase / (4S)-4-hydroxy-2-oxoglutarate aldolase: FOB25_21540; 2-dehydro-3-deoxy-phosphogluconate aldolase: FOB25_11680.

## Formaldehyde assimilation, ribulose monophosphate pathway (module M00345, partly present)
(1) D-Ribulose 5-phosphate + Formaldehyde <=> D-arabino-Hex-3-ulose 6-phosphate. Reaction R05338. No gene is listed for this step.
(2) D-arabino-Hex-3-ulose 6-phosphate <=> D-Fructose 6-phosphate. Reaction R05339. No gene is listed for this step.
(3) D-Fructose 6-phosphate => D-Fructose 1,6-bisphosphate. ATP + D-Fructose 6-phosphate <=> ADP + D-Fructose 1,6-bisphosphate (R00756, EC 2.7.1.11). Catalysed by 6-phosphofructokinase 1: pfkA (FOB25_10405); 6-phosphofructokinase 2: pfkB (FOB25_01285).
(4) D-Fructose 1,6-bisphosphate <=> D-Glyceraldehyde 3-phosphate. D-Fructose 1,6-bisphosphate <=> Glycerone phosphate + D-Glyceraldehyde 3-phosphate (R01068, EC 4.1.2.13). Catalysed by fructose-bisphosphate aldolase, class II: FOB25_09430, FOB25_11810, FOB25_11815, fbaA (FOB25_15600); fructose-bisphosphate aldolase, class I: fbaB (FOB25_19685).

## Further reactions
- D-Ribose 5-phosphate <=> 5-Phospho-alpha-D-ribose 1-diphosphate. ATP + D-Ribose 5-phosphate <=> AMP + 5-Phospho-alpha-D-ribose 1-diphosphate (R01049, EC 2.7.6.1). Catalysed by ribose-phosphate pyrophosphokinase: FOB25_13220, FOB25_22080.
- 2-Dehydro-3-deoxy-D-gluconate => 2-Dehydro-3-deoxy-6-phospho-D-gluconate. ATP + 2-Dehydro-3-deoxy-D-gluconate <=> ADP + 2-Dehydro-3-deoxy-6-phospho-D-gluconate (R01541, EC 2.7.1.45). Catalysed by 2-dehydro-3-deoxygluconokinase: FOB25_12250, FOB25_12375.
- D-Fructose 1,6-bisphosphate => D-Fructose 6-phosphate. D-Fructose 1,6-bisphosphate + H2O <=> D-Fructose 6-phosphate + Orthophosphate (R00762, EC 3.1.3.11). Catalysed by fructose-1,6-bisphosphatase II: glpX (FOB25_10360); fructose-1,6-bisphosphatase I: FOB25_08655.
- alpha-D-Glucose 6-phosphate <=> beta-D-Fructose 6-phosphate (R02740, EC 5.3.1.9). Catalysed by glucose-6-phosphate isomerase: FOB25_09725.
- D-Gluconic acid => 6-Phospho-D-gluconate. ATP + D-Gluconic acid <=> ADP + 6-Phospho-D-gluconate (R01737, EC 2.7.1.12). Catalysed by gluconokinase: gntK (FOB25_12845).
- D-Gluconic acid <=> 2-Keto-D-gluconic acid. D-Gluconic acid + NADP+ <=> 2-Keto-D-gluconic acid + NADPH + H+ (R01739, EC 1.1.1.215). Catalysed by glyoxylate/hydroxypyruvate/2-ketogluconate reductase: ghrB (FOB25_12240).
- D-Ribose <=> D-Ribose 5-phosphate. ATP + D-Ribose <=> ADP + D-Ribose 5-phosphate (R01051, EC 2.7.1.15). Catalysed by ribokinase: rbsK (FOB25_11215), rbsK (FOB25_11555).
- alpha-D-Ribose 1-phosphate <=> D-Ribose 5-phosphate (R01057, EC 5.4.2.2, 5.4.2.7). Catalysed by phosphoglucomutase: FOB25_04250; phosphopentomutase: deoB (FOB25_07725).
- 2-Deoxy-D-ribose 1-phosphate <=> 2-Deoxy-D-ribose 5-phosphate (R02749, EC 5.4.2.7). Catalysed by phosphopentomutase: deoB.
- 2-Deoxy-D-ribose 5-phosphate <=> D-Glyceraldehyde 3-phosphate. 2-Deoxy-D-ribose 5-phosphate <=> D-Glyceraldehyde 3-phosphate + Acetaldehyde (R01066, EC 4.1.2.4). Catalysed by deoxyribose-phosphate aldolase: deoC (FOB25_07735).
- Deoxyribose <=> 2-Deoxy-D-ribose 5-phosphate. 2-Deoxy-D-ribose 5-phosphate + ADP <=> Deoxyribose + ATP (R02750, EC 2.7.1.15, 2.7.1.229). Catalysed by ribokinase: rbsK.
- D-Glucose => D-Glucono-1,5-lactone. D-Glucose + Ubiquinone <=> D-Glucono-1,5-lactone + Ubiquinol (R06620, EC 1.1.5.2). Catalysed by quinoprotein glucose dehydrogenase: FOB25_06980.
- D-Ribose 1,5-bisphosphate => 5-Phospho-alpha-D-ribose 1-diphosphate. D-Ribose 1,5-bisphosphate + ATP <=> 5-Phospho-alpha-D-ribose 1-diphosphate + ADP (R06836, EC 2.7.4.23). Catalysed by ribose 1,5-bisphosphokinase: phnN (FOB25_09370).
- 2-Amino-2-deoxy-D-gluconate => D-Glucosaminate-6-phosphate. 2-Amino-2-deoxy-D-gluconate + Protein N(pi)-phospho-L-histidine <=> D-Glucosaminate-6-phosphate + Protein histidine (R10407, EC 2.7.1.203). Catalysed by D-glucosaminate PTS system EIIA component: FOB25_11655; D-glucosaminate PTS system EIIB component: FOB25_11660; D-glucosaminate PTS system EIIC component: FOB25_11665; D-glucosaminate PTS system EIID component: FOB25_11670.
- D-Glucosaminate-6-phosphate => 2-Dehydro-3-deoxy-6-phospho-D-gluconate. D-Glucosaminate-6-phosphate <=> 2-Dehydro-3-deoxy-6-phospho-D-gluconate + Ammonia (R10408, EC 4.3.1.29). Catalysed by D-glucosaminate-6-phosphate ammonia-lyase: dgaE (FOB25_11675).

## Modules complete in this genome
- Glucuronate degradation, glucuronate => pyruvate + glyceraldehyde-3P (M00061)
- Pentose phosphate pathway (Pentose phosphate cycle) (M00004)
- PRPP biosynthesis, ribose-5P => PRPP (M00005)
- Pentose phosphate pathway, oxidative phase, glucose-6P => ribulose-5P (M00006)
- Pentose phosphate pathway, non-oxidative phase, fructose-6P => ribose-5P (M00007)
- Entner-Doudoroff pathway, glucose-6P => glyceraldehyde-3P + pyruvate (M00008)
- Galacturonate degradation, bacteria, galacturonate => pyruvate + glyceraldehyde-3P (M00631)
